Cysteine Metabolism in Mycetocola miduiensis CGMCC 1 11101
Subsystem of EMBL GEMs Mycetocola miduiensis CGMCC 1 11101, a genome-scale metabolic model of Mycetocola miduiensis CGMCC 1 11101. It holds 10 reactions and 13 genes.
The model file names no subsystems; reactions are grouped by the subsystem or pathway that their identifiers have in BiGG, VMH, KEGG or MetaCyc, so a group may be only a fragment of its pathway.

- Cys-Gly + H2O => L-Cysteine + Glycine in the cytosol. Alanyl aminopeptidase (cys-gly) (EC 3.4.13.18), encoded by WP_090709460.1 or WP_090711828.1 or WP_090712577.1.
- L-Cysteine + H2O => Hydrogen sulfide + Ammonium + Pyruvate in the cytosol. Cysteine Desulfhydrase (EC 4.4.1.8), encoded by WP_090710932.1 or WP_090711590.1.
- O-Acetyl-L-serine + Hydrogen sulfide => Acetate + L-Cysteine + H+ in the cytosol. Cysteine synthase (EC 2.5.1.65), encoded by WP_090711050.1 or WP_090712724.1.
- L-Cysteine => L-Alanine + Sulfur in the cytosol. Cysteine desulfurase, encoded by WP_090712577.1.
- ATP + GTP + H2O + Sulfate => Adenosine 5'-phosphosulfate + GDP + Phosphate + Diphosphate in the cytosol. Sulfate adenyltransferase (EC 2.7.7.4), encoded by WP_090712272.1.
- Adenosine 5'-phosphosulfate + ATP => ADP + H+ + 3'-Phosphoadenylyl sulfate in the cytosol. Adenylyl-sulfate kinase (EC 2.7.1.25), encoded by WP_090707935.1.
- 3'-Phosphoadenylyl sulfate + Reduced thioredoxin => 2 H+ + Adenosine 3',5'-bisphosphate + Sulfite + Oxidized thioredoxin in the cytosol. Phosphoadenylyl-sulfate reductase (thioredoxin) (EC 1.8.4.8), encoded by WP_090708229.1 or WP_090709982.1.
- H2O + Adenosine 3',5'-bisphosphate => AMP + Phosphate in the cytosol. 3',5'-bisphosphate nucleotidase (EC 3.1.3.7), no gene assigned.
- Acetyl-CoA + L-Serine <=> O-Acetyl-L-serine + Coenzyme A in the cytosol. Serine O-acetyltransferase (EC 2.3.1.30), encoded by WP_090711052.1.
- O-Acetyl-L-serine + Thiosulfate => Acetate + S-Sulfo-L-cysteine in the cytosol. O-acetyl-L-serine sulfhydrylase (EC 2.5.1.47), encoded by WP_090708555.1.

Genes: WP_090707935.1, WP_090709460.1, WP_090711828.1, WP_090712577.1, WP_090710932.1, WP_090711590.1, WP_090711050.1, WP_090712724.1, WP_090708229.1, WP_090709982.1, WP_090712272.1, WP_090711052.1, WP_090708555.1